Pathway: Fructose and mannose metabolism - Spiroplasma floricola
KEGG pathway sfz00051
Organism: Spiroplasma floricola (Prokaryotes > Bacteria > Mycoplasmatota > Spiroplasma)
Derived from the reference map by orthology, which does not show that the pathway is active here.
Class: Metabolism > Carbohydrate metabolism

## Reactions
- D-Fructose 6-phosphate <=> D-Mannose 6-phosphate. D-Mannose 6-phosphate <=> D-Fructose 6-phosphate (R00772, EC 5.3.1.8). Catalysed by mannose-6-phosphate isomerase: manA (SFLOR_v1c05080).
- D-Fructose => D-Fructose 6-phosphate. ATP + D-Fructose <=> ADP + D-Fructose 6-phosphate (R00760, EC 2.7.1.4). Catalysed by fructokinase: scrK (SFLOR_v1c05330).
- D-Fructose 6-phosphate => D-Fructose 1,6-bisphosphate. ATP + D-Fructose 6-phosphate <=> ADP + D-Fructose 1,6-bisphosphate (R00756, EC 2.7.1.11). Catalysed by 6-phosphofructokinase 1: pfkA (SFLOR_v1c02370).
- D-Fructose 1,6-bisphosphate => D-Fructose 6-phosphate. D-Fructose 1,6-bisphosphate + H2O <=> D-Fructose 6-phosphate + Orthophosphate (R00762, EC 3.1.3.11). Catalysed by fructose-1,6-bisphosphatase II: glpX (SFLOR_v1c03120).
- D-Fructose 1,6-bisphosphate <=> D-Glyceraldehyde 3-phosphate. D-Fructose 1,6-bisphosphate <=> Glycerone phosphate + D-Glyceraldehyde 3-phosphate (R01068, EC 4.1.2.13). Catalysed by fructose-bisphosphate aldolase, class II: fbaA (SFLOR_v1c11020).
- D-Glyceraldehyde 3-phosphate <=> Glycerone phosphate (R01015, EC 5.3.1.1). Catalysed by triosephosphate isomerase (TIM): tpiA (SFLOR_v1c01540).
- D-Fructose 1-phosphate <=> Glycerone phosphate + D-Glyceraldehyde (R02568, EC 4.1.2.13). Catalysed by fructose-bisphosphate aldolase, class II: fbaA.
- D-Fructose 1-phosphate => D-Fructose 1,6-bisphosphate. ATP + D-Fructose 1-phosphate <=> ADP + D-Fructose 1,6-bisphosphate (R13203, EC 2.7.1.56). Catalysed by 1-phosphofructokinase: fruK (SFLOR_v1c04360), fruK (SFLOR_v1c06760).
- D-Fructose => D-Fructose 1-phosphate. Protein N(pi)-phospho-L-histidine + D-Fructose <=> Protein histidine + D-Fructose 1-phosphate (R03232, EC 2.7.1.202). Catalysed by fructose PTS system EIIBC or EIIC component: fruA (SFLOR_v1c04370), fruB (SFLOR_v1c05090).
- D-Allose 6-phosphate <=> D-Allulose 6-phosphate (R09030, EC 5.3.1.6). Catalysed by ribose 5-phosphate isomerase B: rpiB (SFLOR_v1c00500).
